Organism: Mus musculus (translated from human by orthology)
Evidence: text mining, prediction, high-throughput screens or automatic expansion of pathway diagrams; not curated as such by hand

Text-mined or predicted regulation:
Transcription factors without a cited paper, each regulates transcription of [this gene product]: Foxa1, Tfap2c [PAZAR, DoRothEA confidence D]

Target: Pcdhb7
Identifier: Q8CDY9